Glycolysis / Gluconeogenesis in Trichococcus collinsii
Subsystem of EMBL GEMs Trichococcus collinsii, a genome-scale metabolic model of Trichococcus collinsii. It holds 22 reactions and 37 genes.
The model file names no subsystems; reactions are grouped by the subsystem or pathway that their identifiers have in BiGG, VMH, KEGG or MetaCyc, so a group may be only a fragment of its pathway.

reaction | equation | compartment | EC | gene rule | PMID
ALCD2y: Alcohol dehydrogenase (ethanol, NADP) | Ethanol + Nicotinamide adenine dinucleotide phosphate <=> Acetaldehyde + H+ + Nicotinamide adenine dinucleotide phosphate - reduced | cytosol | 1.1.1.1, 1.1.1.184, 1.1.1.2 | WP_086984739.1 or WP_086986318.1 or WP_086986637.1 or WP_086987075.1 | -
ENO: Enolase | D-Glycerate 2-phosphate <=> H2O + Phosphoenolpyruvate | cytosol | 4.2.1.11 | WP_086987633.1 | -
PYK: Pyruvate kinase | ADP + H+ + Phosphoenolpyruvate => ATP + Pyruvate | cytosol | 2.7.1.40 | WP_086985166.1 or WP_086987024.1 | -
LDH_L: L-lactate dehydrogenase | L-Lactate + Nicotinamide adenine dinucleotide <=> H+ + Nicotinamide adenine dinucleotide - reduced + Pyruvate | cytosol | 1.1.1.27 | WP_086986246.1 or WP_086987304.1 | -
PDH: Pyruvate dehydrogenase | Coenzyme A + Nicotinamide adenine dinucleotide + Pyruvate => Acetyl-CoA + CO2 + Nicotinamide adenine dinucleotide - reduced | cytosol | 2.3.1.12 | (WP_086985343.1 and WP_086985344.1 and WP_086985345.1) or (WP_086985343.1 and WP_086985344.1 and WP_086985345.1 and WP_086985346.1) | -
GCCc: Glycine-cleavage complex | Nicotinamide adenine dinucleotide + Dihydrolipolprotein => H+ + Nicotinamide adenine dinucleotide - reduced + Lipoylprotein | cytosol | 1.8.1.4 | WP_086985343.1 | -
PGM: Phosphoglycerate mutase | D-Glycerate 2-phosphate <=> 3-Phospho-D-glycerate | cytosol | 5.4.2.12 | WP_086986417.1 or WP_086987658.1 | -
PGK: Phosphoglycerate kinase | 3-Phospho-D-glycerate + ATP <=> 3-Phospho-D-glyceroyl phosphate + ADP | cytosol | 2.7.2.3 | WP_086987630.1 | -
GAPD: Glyceraldehyde-3-phosphate dehydrogenase | Glyceraldehyde 3-phosphate + Nicotinamide adenine dinucleotide + Phosphate <=> 3-Phospho-D-glyceroyl phosphate + H+ + Nicotinamide adenine dinucleotide - reduced | cytosol | 1.2.1.59 | WP_086987629.1 | -
F6PA: Fructose 6-phosphate aldolase | D-Fructose 6-phosphate <=> Dihydroxyacetone + Glyceraldehyde 3-phosphate | cytosol | 4.1.2 | WP_086986272.1 | -
FBA: Fructose-bisphosphate aldolase | D-Fructose 1,6-bisphosphate <=> Dihydroxyacetone phosphate + Glyceraldehyde 3-phosphate | cytosol | 4.1.2.13 | WP_086987000.1 or WP_086987352.1 | -
TPI: Triose-phosphate isomerase | Dihydroxyacetone phosphate <=> Glyceraldehyde 3-phosphate | cytosol | 5.3.1.1 | WP_086987631.1 or WP_086987736.1 | -
FBP: Fructose-bisphosphatase | D-Fructose 1,6-bisphosphate + H2O => D-Fructose 6-phosphate + Phosphate | cytosol | 3.1.3.11 | WP_086987638.1 | -
PFK: Phosphofructokinase | ATP + D-Fructose 6-phosphate => ADP + D-Fructose 1,6-bisphosphate + H+ | cytosol | 2.7.1.11 | WP_086985168.1 | -
PGI: Glucose-6-phosphate isomerase | D-Glucose 6-phosphate <=> D-Fructose 6-phosphate | cytosol | 5.3.1.9 | WP_086986470.1 | -
G6PP: Glucose-6-phosphate phosphatase | D-Glucose 6-phosphate + H2O => D-Glucose + Phosphate | cytosol | 3.1.3.9 | WP_086986081.1 | -
HEX1: Hexokinase (D-glucose:ATP) | ATP + D-Glucose => ADP + D-Glucose 6-phosphate + H+ | cytosol | 2.7.1.2 | WP_086985228.1 or WP_086986224.1 or WP_086986434.1 or WP_086987231.1 or WP_086987412.1 | -
GLBRAN2: 1,4-alpha-glucan branching enzyme (glycogen -> bglycogen) | Glycogen => Branching glycogen | cytosol | 2.4.1.18 | WP_086987697.1 | -
GLCP2: Glycogen phosphorylase | Branching glycogen + Phosphate => D-Glucose 1-phosphate | cytosol | 2.4.1.1 | WP_086987601.1 | -
GLGC: Glucose-1-phosphate adenylyltransferase | ATP + D-Glucose 1-phosphate + H+ => ADPglucose + Diphosphate | cytosol | 2.7.7.27 | WP_086985573.1 or WP_086987599.1 or WP_086987600.1 | -
GLCS1: Glycogen synthase (ADPGlc) | ADPglucose => ADP + Glycogen + H+ | cytosol | 2.4.1.21 | WP_086985887.1 | -
GLCP: Glycogen phosphorylase | Glycogen + Phosphate => D-Glucose 1-phosphate | cytosol | - | WP_086987601.1 or WP_086987697.1 | -

Genes: WP_086984739.1, WP_086986318.1, WP_086986637.1, WP_086987075.1, WP_086987633.1, WP_086986272.1, WP_086987000.1, WP_086987352.1, WP_086987638.1, WP_086986081.1, WP_086987629.1, WP_086985343.1, WP_086987697.1, WP_086987601.1, WP_086985887.1, WP_086985573.1, WP_086987599.1, WP_086987600.1, WP_086985228.1, WP_086986224.1, WP_086986434.1, WP_086987231.1, WP_086987412.1, WP_086986246.1, WP_086987304.1, WP_086985344.1, WP_086985345.1, WP_086985346.1, WP_086985168.1, WP_086986470.1, WP_086987630.1, WP_086986417.1, WP_086987658.1, WP_086985166.1, WP_086987024.1, WP_086987631.1, WP_086987736.1